Organism: Halobacteriovorax marinus SJ. Proteins placed by automatic annotation (unreviewed entries).

Sub-pathway: FAD from FMN
Step 1 of 1: FAD synthase (EC 2.7.7.2); riboflavin kinase (EC 2.7.1.26). Genes: ribC (BMS_0117, E1X299)
  FMN + ATP + H(+) = FAD + diphosphate [RHEA:17237]
  riboflavin + ATP = FMN + ADP + H(+) [RHEA:14357]

Pathway: FAD biosynthesis (cofactor biosynthesis) in Halobacteriovorax marinus SJ.
